Clusters of the STRING functional association network
Organism: Citrus sinensis

SAC3/GANP/THP3, conserved domain, and Transcription export complex 2: A0A067DXU0, A0A067EV51, A0A067F2R3, A0A067FKF7, A0A067GHU5
UV excision repair protein Rad23, and Transglutaminase-like: A0A067D2L9, A0A067D7W4, A0A067DSY7, A0A067EHV5, A0A067FUV8
Mixed, incl. SKP1 component, POZ domain, and Vacuolar acidification: A0A067D866, A0A067DVN2, A0A067E2S2, A0A067E3T8, A0A067EG58, A0A067EKB4, A0A067EUL6, A0A067FEA6, A0A067FHC6, A0A067FK41, A0A067FQ22, A0A067FX48, A0A067GKK5, A0A067GZF3, A0A067H3C6, A0A067H6F5
Mixed, incl. SKP1 component, POZ domain, and Zinc finger, C3HC-like: A0A067D866, A0A067DVN2, A0A067E2S2, A0A067EKB4, A0A067FEA6, A0A067FHC6, A0A067FK41, A0A067GKK5, A0A067H3C6, A0A067H6F5
Zinc finger, C3HC-like, and Vacuolar acidification: A0A067FEA6, A0A067FHC6, A0A067FK41, A0A067H3C6, A0A067H6F5
Mixed, incl. Ubiquitin-dependent ERAD pathway, and UBA-like domain: A0A067D4K1, A0A067DEV8, A0A067DG10, A0A067DTK5, A0A067DTY8, A0A067DUN9, A0A067E067, A0A067E1Z1, A0A067E2N8, A0A067E2N9, A0A067E2P2, A0A067E699, A0A067E823, A0A067E8C3, A0A067EAG9, A0A067EEC9, A0A067EF74, A0A067EGS9, A0A067EI68, A0A067EJD9, A0A067EKI1, A0A067ESI4, A0A067EVA6, A0A067EXC1, A0A067EYN3, A0A067F3I3, A0A067F5J8, A0A067F702, A0A067F9A9, A0A067F9U4, A0A067FB18, A0A067FB39, A0A067FDI8, A0A067FEX7, A0A067FGW9, A0A067FHP1, A0A067FQ63, A0A067FQ74, A0A067FQM5, A0A067FSM6, A0A067FTM1, A0A067FYQ2, A0A067G1B5, A0A067G1F3, A0A067G4I0, A0A067GBT2, A0A067GF86, A0A067GJ55, A0A067GJM9, A0A067GRC4, A0A067GSR0, A0A067GY95, A0A067H1I8, A0A067H510
Mixed, incl. VCP-NPL4-UFD1 AAA ATPase complex, and UBA-like domain: A0A067DEV8, A0A067DG10, A0A067DTK5, A0A067E1Z1, A0A067E2N8, A0A067E2N9, A0A067E2P2, A0A067E699, A0A067E8C3, A0A067EAG9, A0A067EEC9, A0A067EF74, A0A067EGS9, A0A067EJD9, A0A067EKI1, A0A067EVA6, A0A067F3I3, A0A067F702, A0A067F9A9, A0A067F9U4, A0A067FB18, A0A067FB39, A0A067FEX7, A0A067FGW9, A0A067FHP1, A0A067FQ63, A0A067FQM5, A0A067FTM1, A0A067FYQ2, A0A067G1F3, A0A067GBT2, A0A067GF86, A0A067GSR0, A0A067H1I8
VCP-NPL4-UFD1 AAA ATPase complex, and UBA-like domain: A0A067DEV8, A0A067DG10, A0A067DTK5, A0A067E2N8, A0A067E2N9, A0A067E2P2, A0A067E8C3, A0A067EEC9, A0A067EF74, A0A067EGS9, A0A067EJD9, A0A067EKI1, A0A067EVA6, A0A067F3I3, A0A067F702, A0A067F9A9, A0A067F9U4, A0A067FB18, A0A067FB39, A0A067FGW9, A0A067FQ63, A0A067FQM5, A0A067FTM1, A0A067FYQ2, A0A067G1F3, A0A067GBT2, A0A067GF86, A0A067GSR0
VCP-NPL4-UFD1 AAA ATPase complex, and Nuclear membrane reassembly: A0A067DEV8, A0A067DG10, A0A067DTK5, A0A067E2N8, A0A067E2P2, A0A067E8C3, A0A067EEC9, A0A067EF74, A0A067EGS9, A0A067EJD9, A0A067EKI1, A0A067EVA6, A0A067F702, A0A067F9A9, A0A067F9U4, A0A067FB18, A0A067FB39, A0A067FQ63, A0A067FQM5, A0A067FTM1, A0A067G1F3, A0A067GBT2, A0A067GSR0
VCP-NPL4-UFD1 AAA ATPase complex, and UAS: A0A067E2N8, A0A067EEC9, A0A067EF74, A0A067EGS9, A0A067EJD9, A0A067EVA6, A0A067F702, A0A067FB18, A0A067FQ63, A0A067FQM5, A0A067FTM1, A0A067GBT2
Ufd1-like, Nn domain, and UAS: A0A067EF74, A0A067EJD9, A0A067EVA6, A0A067F702, A0A067GBT2
SEP domain, and PUB domain: A0A067DG10, A0A067DTK5, A0A067F9U4, A0A067FB39, A0A067G1F3, A0A067GSR0
Cytosolic small ribosomal subunit: A0A067CYT4, A0A067CYW4, A0A067D033, A0A067DHC4, A0A067DMB3, A0A067DN10, A0A067DSH6, A0A067DSS7, A0A067E333, A0A067E9R3, A0A067EEM2, A0A067EHB1, A0A067EHF5, A0A067EIT4, A0A067ELF8, A0A067EMF3, A0A067EN30, A0A067EQS6, A0A067ER80, A0A067ESF0, A0A067ESG8, A0A067EXW0, A0A067EZ87, A0A067F065, A0A067F4D4, A0A067F6A9, A0A067F7Z1, A0A067FAU8, A0A067FDB2, A0A067FE61, A0A067FGY6, A0A067FHW7, A0A067FKA3, A0A067FQR2, A0A067FSW4, A0A067FTQ0, A0A067FTT2, A0A067FWM5, A0A067FX11, A0A067G1Y1, A0A067G443, A0A067G5A6, A0A067G6F9, A0A067G9Q4, A0A067GB82, A0A067GCP0, A0A067GGA0, A0A067GGY8, A0A067GH45, A0A067GW28, A0A067HD38
Mixed, incl. Derlin, and Sel1-like repeat: A0A067D4K1, A0A067DTY8, A0A067DUN9, A0A067E067, A0A067E823, A0A067EI68, A0A067EXC1, A0A067EYN3, A0A067F5J8, A0A067FDI8, A0A067FQ74, A0A067FSM6, A0A067G1B5, A0A067G4I0, A0A067GJ55, A0A067GJM9, A0A067GRC4, A0A067GY95, A0A067H510
Derlin, and Sel1-like repeat: A0A067D4K1, A0A067DUN9, A0A067E823, A0A067EI68, A0A067EXC1, A0A067FDI8, A0A067G1B5, A0A067GJ55, A0A067GJM9, A0A067GRC4, A0A067GY95
Derlin, and MRH domain: A0A067DUN9, A0A067E823, A0A067EI68, A0A067G1B5, A0A067GJ55
Cytosolic small ribosomal subunit, and Ribosomal protein S6e: A0A067CYT4, A0A067CYW4, A0A067D033, A0A067DHC4, A0A067DMB3, A0A067DN10, A0A067DSH6, A0A067DSS7, A0A067E333, A0A067E9R3, A0A067EHF5, A0A067EIT4, A0A067ELF8, A0A067EMF3, A0A067EN30, A0A067EQS6, A0A067ER80, A0A067ESF0, A0A067ESG8, A0A067EXW0, A0A067EZ87, A0A067F065, A0A067F6A9, A0A067F7Z1, A0A067FAU8, A0A067FDB2, A0A067FE61, A0A067FGY6, A0A067FHW7, A0A067FKA3, A0A067FQR2, A0A067FSW4, A0A067FTQ0, A0A067FTT2, A0A067FWM5, A0A067FX11, A0A067G443, A0A067G5A6, A0A067G6F9, A0A067G9Q4, A0A067GB82, A0A067GCP0, A0A067GGA0, A0A067GH45, A0A067GW28, A0A067HD38
UBA-like domain, and Phagophore: A0A067DMG9, A0A067EEK5, A0A067EU60, A0A067FBK2, A0A067GMR6
E3 ubiquitin-protein ligase RNF5/RNF185-like, and Prohibitin homologues: A0A067DSR9, A0A067FW56, A0A067FXM8, A0A067GFE2, A0A067H9K2
Class I peroxisomal membrane protein import, and Peroxisomal membrane transport: A0A067D4A8, A0A067DGQ7, A0A067DLH8, A0A067DV26, A0A067DXN1, A0A067EEQ9, A0A067EMH1, A0A067ENC1, A0A067ENK4, A0A067EQW9, A0A067ERY6, A0A067EX43, A0A067EYM0, A0A067EZD4, A0A067F224, A0A067FB71, A0A067FDG3, A0A067FHD4, A0A067FJ04, A0A067FNY0, A0A067FPN4, A0A067FPW6, A0A067FQN8, A0A067FZR9, A0A067G2V9, A0A067G810, A0A067G9L0, A0A067GBG6, A0A067GD25, A0A067GE28, A0A067GFP8, A0A067GGG7, A0A067GJX9, A0A067GLF4, A0A067GWD3, A0A067GWM5, A0A067GXK8, A0A067H1V9, A0A067H1W9, A0A067H255, A0A067H356, A0A067H4T3, A0A067H5J9, A0A067H671
Class I peroxisomal membrane protein import, and Peroxisomal membrane transport: A0A067D4A8, A0A067DGQ7, A0A067DLH8, A0A067DV26, A0A067DXN1, A0A067EEQ9, A0A067EMH1, A0A067ENC1, A0A067ENK4, A0A067EQW9, A0A067ERY6, A0A067EX43, A0A067EYM0, A0A067EZD4, A0A067F224, A0A067FB71, A0A067FDG3, A0A067FHD4, A0A067FNY0, A0A067FPW6, A0A067FQN8, A0A067G2V9, A0A067G810, A0A067G9L0, A0A067GBG6, A0A067GD25, A0A067GE28, A0A067GFP8, A0A067GGG7, A0A067GJX9, A0A067GLF4, A0A067GXK8, A0A067H1V9, A0A067H1W9, A0A067H255, A0A067H356, A0A067H4T3, A0A067H5J9, A0A067H671
Class I peroxisomal membrane protein import, and Protein import into peroxisome matrix: A0A067D4A8, A0A067DGQ7, A0A067DLH8, A0A067DV26, A0A067DXN1, A0A067EEQ9, A0A067EMH1, A0A067ENC1, A0A067ENK4, A0A067EQW9, A0A067EX43, A0A067EYM0, A0A067EZD4, A0A067F224, A0A067FB71, A0A067FHD4, A0A067FNY0, A0A067FPW6, A0A067FQN8, A0A067G2V9, A0A067G810, A0A067G9L0, A0A067GD25, A0A067GE28, A0A067GFP8, A0A067GGG7, A0A067GLF4, A0A067GXK8, A0A067H1W9, A0A067H255, A0A067H356, A0A067H4T3, A0A067H5J9, A0A067H671
Class I peroxisomal membrane protein import, and Protein import into peroxisome matrix: A0A067D4A8, A0A067DGQ7, A0A067DLH8, A0A067DV26, A0A067DXN1, A0A067ENC1, A0A067ENK4, A0A067EX43, A0A067EYM0, A0A067EZD4, A0A067F224, A0A067FB71, A0A067FHD4, A0A067FNY0, A0A067FPW6, A0A067FQN8, A0A067G2V9, A0A067G810, A0A067GD25, A0A067GE28, A0A067GFP8, A0A067GGG7, A0A067GLF4, A0A067GXK8, A0A067H1W9, A0A067H255, A0A067H356, A0A067H4T3, A0A067H671
Cytosolic small ribosomal subunit, and Ribosomal protein S6e: A0A067CYW4, A0A067D033, A0A067DHC4, A0A067DN10, A0A067DSH6, A0A067DSS7, A0A067E333, A0A067E9R3, A0A067EHF5, A0A067EIT4, A0A067ELF8, A0A067EMF3, A0A067EN30, A0A067EQS6, A0A067ER80, A0A067ESF0, A0A067ESG8, A0A067EXW0, A0A067EZ87, A0A067F065, A0A067F6A9, A0A067FDB2, A0A067FE61, A0A067FGY6, A0A067FHW7, A0A067FKA3, A0A067FQR2, A0A067FTQ0, A0A067FTT2, A0A067FWM5, A0A067FX11, A0A067G443, A0A067G5A6, A0A067G6F9, A0A067G9Q4, A0A067GB82, A0A067GCP0, A0A067GGA0, A0A067GH45, A0A067GW28, A0A067HD38
Class I peroxisomal membrane protein import: A0A067DLH8, A0A067DXN1, A0A067ENC1, A0A067EX43, A0A067EYM0, A0A067EZD4, A0A067F224, A0A067FHD4, A0A067FNY0, A0A067FPW6, A0A067GLF4, A0A067GXK8, A0A067H1W9, A0A067H255, A0A067H356, A0A067H4T3
Class I peroxisomal membrane protein import: A0A067DLH8, A0A067DXN1, A0A067ENC1, A0A067F224, A0A067FHD4, A0A067FNY0, A0A067GLF4, A0A067GXK8, A0A067H1W9, A0A067H255, A0A067H356
Protein import into peroxisome membrane, and Peroxisome biogenesis: A0A067DLH8, A0A067DXN1, A0A067F224, A0A067FHD4, A0A067GXK8
Protein import into peroxisome matrix: A0A067D4A8, A0A067DV26, A0A067FB71, A0A067FQN8, A0A067G2V9, A0A067GD25, A0A067GE28, A0A067GFP8, A0A067GGG7, A0A067H671
Protein import into peroxisome matrix: A0A067DV26, A0A067G2V9, A0A067GFP8, A0A067GGG7, A0A067H671
Cytosolic small ribosomal subunit, and Ribosomal protein S6e: A0A067CYW4, A0A067D033, A0A067DHC4, A0A067DN10, A0A067DSH6, A0A067DSS7, A0A067E333, A0A067E9R3, A0A067EHF5, A0A067EIT4, A0A067ELF8, A0A067EMF3, A0A067EN30, A0A067ER80, A0A067ESF0, A0A067ESG8, A0A067EXW0, A0A067EZ87, A0A067F065, A0A067F6A9, A0A067FDB2, A0A067FE61, A0A067FGY6, A0A067FHW7, A0A067FQR2, A0A067FTQ0, A0A067FTT2, A0A067FWM5, A0A067G443, A0A067G5A6, A0A067G9Q4, A0A067GB82, A0A067GCP0, A0A067GGA0, A0A067GH45, A0A067HD38
Cytosolic small ribosomal subunit: A0A067CYW4, A0A067D033, A0A067DHC4, A0A067DN10, A0A067DSH6, A0A067DSS7, A0A067E333, A0A067E9R3, A0A067EHF5, A0A067EIT4, A0A067ELF8, A0A067EMF3, A0A067EN30, A0A067ER80, A0A067ESF0, A0A067ESG8, A0A067EXW0, A0A067EZ87, A0A067FDB2, A0A067FGY6, A0A067FQR2, A0A067FTQ0, A0A067FTT2, A0A067FWM5, A0A067G5A6, A0A067G9Q4, A0A067GB82, A0A067GCP0, A0A067GH45, A0A067HD38
Mixed, incl. Protein destabilization, and Sucrose transport: A0A067DAR4, A0A067EIV1, A0A067EM47, A0A067FL31, A0A067G1B0, A0A067G7U2, A0A067G7Z5, A0A067G8L6, A0A067GNC3, A0A067GP03, A0A067GWE8, A0A067H5U0
Mixed, incl. PIR2-like, helical domain, and IPT domain: A0A067EIV1, A0A067EM47, A0A067FL31, A0A067G1B0, A0A067G8L6, A0A067GP03
Cytosolic small ribosomal subunit: A0A067CYW4, A0A067DHC4, A0A067DSS7, A0A067E9R3, A0A067ELF8, A0A067ER80, A0A067ESG8, A0A067EZ87, A0A067FDB2, A0A067FGY6, A0A067FTQ0, A0A067FTT2, A0A067G9Q4, A0A067GB82, A0A067GCP0
Peptidase S1C, and Primary meristem tissue development: A0A067DA08, A0A067ERR3, A0A067EWV7, A0A067EZ09, A0A067F8X2, A0A067F8X5
Cytosolic small ribosomal subunit: A0A067CYW4, A0A067ELF8, A0A067ER80, A0A067EZ87, A0A067FDB2, A0A067FGY6, A0A067FTQ0, A0A067FTT2, A0A067GB82, A0A067GCP0
Structural constituent of chromatin, and Histone methyltransferase activity (H3-K4 specific): A0A067DDR7, A0A067DDZ3, A0A067DG86, A0A067DKF7, A0A067DNJ4, A0A067DNX5, A0A067DRG6, A0A067DW84, A0A067E2M5, A0A067E6G2, A0A067EAH6, A0A067EB28, A0A067EC71, A0A067ECV0, A0A067EK78, A0A067EQW1, A0A067ET56, A0A067EYZ1, A0A067F056, A0A067F4G0, A0A067F5A3, A0A067FC07, A0A067FL50, A0A067FN50, A0A067FUS7, A0A067FVR9, A0A067FWA5, A0A067FYR7, A0A067FZW0, A0A067G2U3, A0A067G6N2, A0A067G8D1, A0A067GBQ5, A0A067GCA2, A0A067GFG5, A0A067GHT0, A0A067GYB7, A0A067GYI6, A0A067GYR1, A0A067GZF8, A0A067H0D3, A0A067H3I2, A0A067HH92, A0A067HHI4
Structural constituent of chromatin, and Protein TONSOKU: A0A067DDR7, A0A067DDZ3, A0A067DG86, A0A067DKF7, A0A067DNJ4, A0A067DNX5, A0A067DRG6, A0A067DW84, A0A067E2M5, A0A067E6G2, A0A067EAH6, A0A067EC71, A0A067ECV0, A0A067EK78, A0A067EQW1, A0A067ET56, A0A067EYZ1, A0A067F056, A0A067F4G0, A0A067F5A3, A0A067FC07, A0A067FL50, A0A067FN50, A0A067FWA5, A0A067FYR7, A0A067FZW0, A0A067G2U3, A0A067G6N2, A0A067G8D1, A0A067GBQ5, A0A067GCA2, A0A067GHT0, A0A067GYB7, A0A067GYI6, A0A067GYR1, A0A067GZF8, A0A067H3I2, A0A067HH92, A0A067HHI4
Mixed, incl. Nucleosome core, and Histone H3: A0A067DDR7, A0A067DDZ3, A0A067DG86, A0A067DKF7, A0A067DNX5, A0A067DRG6, A0A067DW84, A0A067E2M5, A0A067ECV0, A0A067EK78, A0A067EQW1, A0A067ET56, A0A067EYZ1, A0A067F056, A0A067FC07, A0A067FL50, A0A067FWA5, A0A067FYR7, A0A067FZW0, A0A067G2U3, A0A067G6N2, A0A067G8D1, A0A067GBQ5, A0A067GCA2, A0A067GHT0, A0A067GYI6, A0A067GYR1, A0A067GZF8, A0A067H3I2, A0A067HH92, A0A067HHI4
Nucleosome core, and At5g08430-like: A0A067DDR7, A0A067DDZ3, A0A067DG86, A0A067DKF7, A0A067DNX5, A0A067DRG6, A0A067DW84, A0A067E2M5, A0A067ECV0, A0A067EQW1, A0A067ET56, A0A067EYZ1, A0A067F056, A0A067FC07, A0A067FYR7, A0A067FZW0, A0A067G2U3, A0A067G6N2, A0A067G8D1, A0A067GBQ5, A0A067GCA2, A0A067GHT0, A0A067GYI6, A0A067GZF8, A0A067HH92, A0A067HHI4
